Type I polyketide structures - Amycolatopsis orientalis
KEGG pathway aori01052
Organism: Amycolatopsis orientalis (Prokaryotes > Bacteria > Actinomycetota > Amycolatopsis)
Derived from the reference map by orthology, which does not show that the pathway is active here.
Class: Metabolism > Metabolism of terpenoids and polyketides

## Genes
* SD37_10905: 3-hydroxyacyl-CoA dehydrogenase [K16024]
* SD37_10900: methoxymalonate biosynthesis protein [K16025]
* SD37_10895: acyl-CoA dehydrogenase [K16026; EC 1.2.99.11]
* SD37_10890: hypothetical protein [K16027]
* SD37_10885: SAM-dependent methyltransferase [K16028]
* SD37_10810: acetyltransferase [K15466]
* SD37_10910: tryptophan halogenase [K16033]
* SD37_10855: carbamoyltransferase [K16035; EC 2.1.3.-]
